Organism: Salinibacterium amurskyense. Proteins placed by automatic annotation (unreviewed entries).

Other members. Genes: CLV85_0968 (A0A2M9D7T0)

Pathway: dTDP-L-rhamnose biosynthesis (carbohydrate biosynthesis) in Salinibacterium amurskyense.
